A KEGG organism pathway
Organism: Acidobacterium capsulatum (Prokaryotes > Bacteria > Acidobacteriota > Acidobacterium)
Derived from the reference map by orthology, which does not show that the pathway is active here.

Reaction sequence 1
Step 1: Pyruvate + Thiamin diphosphate => 2-(alpha-Hydroxyethyl)thiamine diphosphate. Pyruvate + Thiamin diphosphate <=> 2-(alpha-Hydroxyethyl)thiamine diphosphate + CO2 (R00014, EC 1.2.4.1). Catalysed by pyruvate dehydrogenase E1 component: ACP_0355.
Step 2: 2-(alpha-Hydroxyethyl)thiamine diphosphate + Enzyme N6-(lipoyl)lysine <=> [Dihydrolipoyllysine-residue acetyltransferase] S-acetyldihydrolipoyllysine + Thiamin diphosphate (R03270, EC 1.2.4.1). Catalysed by pyruvate dehydrogenase E1 component: ACP_0355.
Step 3: [Dihydrolipoyllysine-residue acetyltransferase] S-acetyldihydrolipoyllysine => Acetyl-CoA + Enzyme N6-(dihydrolipoyl)lysine. Acetyl-CoA + Enzyme N6-(dihydrolipoyl)lysine <=> CoA + [Dihydrolipoyllysine-residue acetyltransferase] S-acetyldihydrolipoyllysine (R02569, EC 2.3.1.12). Catalysed by pyruvate dehydrogenase E2 component (dihydrolipoyllysine-residue acetyltransferase): ACP_2354.
Alternative to steps 1-3: Pyruvate => Acetyl-CoA. Pyruvate + CoA + NAD+ <=> Acetyl-CoA + CO2 + NADH + H+ (R00209, EC 1.2.1.104). Catalysed by pyruvate dehydrogenase E1 component: ACP_0355; dihydrolipoyl dehydrogenase: lpdA (ACP_2857); pyruvate dehydrogenase E2 component (dihydrolipoyllysine-residue acetyltransferase): ACP_2354. Alternatively: 2 Reduced ferredoxin + Acetyl-CoA + CO2 + 2 H+ <=> 2 Oxidized ferredoxin + Pyruvate + CoA (R01196, EC 1.2.7.1). Catalysed by pyruvate-ferredoxin/flavodoxin oxidoreductase: ACP_2686. Alternatively: Pyruvate + CoA + Oxidized flavodoxin <=> Acetyl-CoA + CO2 + Reduced flavodoxin (R10866, EC 1.2.8.1). Catalysed by pyruvate-ferredoxin/flavodoxin oxidoreductase: ACP_2686.
Step 4: Enzyme N6-(dihydrolipoyl)lysine <=> Enzyme N6-(lipoyl)lysine. Enzyme N6-(dihydrolipoyl)lysine + NAD+ <=> Enzyme N6-(lipoyl)lysine + NADH + H+ (R07618, EC 1.8.1.4). Catalysed by dihydrolipoyl dehydrogenase: lpdA.

Reaction sequence 2
Step 1: Octanoyl-[acp] => [Lipoyl-carrier protein E2]-N6-octanoyl-L-lysine. Octanoyl-[acp] + Lipoyl-carrier protein E2 <=> [Lipoyl-carrier protein E2]-N6-octanoyl-L-lysine + Acyl-carrier protein (R12427, EC 2.3.1.181). Catalysed by lipoyl(octanoyl) transferase: lipB (ACP_2861).
Step 2: [Lipoyl-carrier protein E2]-N6-octanoyl-L-lysine => Enzyme N6-(dihydrolipoyl)lysine. [Lipoyl-carrier protein E2]-N6-octanoyl-L-lysine + [Fe-S] cluster scaffold protein carrying a [4Fe-4S]2+ cluster + 2 S-Adenosyl-L-methionine + 2 Reduced [2Fe-2S] ferredoxin + 8 H+ <=> Enzyme N6-(dihydrolipoyl)lysine + [Fe-S] cluster scaffold protein + 2 Hydrogen sulfide + 4 Fe2+ + 2 L-Methionine + 2 5'-Deoxyadenosine + 2 Oxidized [2Fe-2S] ferredoxin (R12423, EC 2.8.1.8). Catalysed by lipoyl synthase: lipA (ACP_1379).
Step 3: From the substrate of step 1: Octanoyl-[acp] => [Glycine cleavage system H]-N6-octanoyl-L-lysine. Octanoyl-[acp] + Glycine cleavage system H <=> [Glycine cleavage system H]-N6-octanoyl-L-lysine + Acyl-carrier protein (R12428, EC 2.3.1.181). Catalysed by lipoyl(octanoyl) transferase: lipB.
Step 4: [Glycine cleavage system H]-N6-octanoyl-L-lysine => Dihydrolipoylprotein. [Glycine cleavage system H]-N6-octanoyl-L-lysine + [Fe-S] cluster scaffold protein carrying a [4Fe-4S]2+ cluster + 2 S-Adenosyl-L-methionine + 2 Reduced [2Fe-2S] ferredoxin + 8 H+ <=> Dihydrolipoylprotein + [Fe-S] cluster scaffold protein + 2 Hydrogen sulfide + 4 Fe2+ + 2 L-Methionine + 2 5'-Deoxyadenosine + 2 Oxidized [2Fe-2S] ferredoxin (R12424, EC 2.8.1.8). Catalysed by lipoyl synthase: lipA.

Reaction sequence 3
Step 1: Glycine + Lipoylprotein <=> [Protein]-S8-aminomethyldihydrolipoyllysine + CO2 (R03425, EC 1.4.4.2). Catalysed by glycine cleavage system P protein (glycine dehydrogenase) subunit 1: ACP_2098; glycine cleavage system P protein (glycine dehydrogenase) subunit 2: ACP_2099.
Step 2: [Protein]-S8-aminomethyldihydrolipoyllysine + Tetrahydrofolate <=> Dihydrolipoylprotein + 5,10-Methylenetetrahydrofolate + Ammonia (R04125, EC 2.1.2.10). Catalysed by glycine cleavage system T protein (aminomethyltransferase): gcvT (ACP_2096).
Step 3: Dihydrolipoylprotein <=> Lipoylprotein. Dihydrolipoylprotein + NAD+ <=> Lipoylprotein + NADH + H+ (R03815, EC 1.8.1.4). Catalysed by dihydrolipoyl dehydrogenase: lpdA.
Step 4: From the substrate of step 2: Glycine + Tetrahydrofolate => Ammonia + 5,10-Methylenetetrahydrofolate. Glycine + Tetrahydrofolate + NAD+ <=> 5,10-Methylenetetrahydrofolate + Ammonia + CO2 + NADH + H+ (R01221, EC 1.4.1.27). Catalysed by glycine cleavage system P protein (glycine dehydrogenase) subunit 1: ACP_2098; glycine cleavage system P protein (glycine dehydrogenase) subunit 2: ACP_2099; dihydrolipoyl dehydrogenase: lpdA; glycine cleavage system T protein (aminomethyltransferase): gcvT; glycine cleavage system H protein: gcvH (ACP_2097).

Further reactions
2-Oxoglutarate + Thiamin diphosphate => 3-Carboxy-1-hydroxypropyl-ThPP. 2-Oxoglutarate + Thiamin diphosphate <=> 3-Carboxy-1-hydroxypropyl-ThPP + CO2 (R00621, EC 1.2.4.2). Catalysed by 2-oxoglutarate dehydrogenase E1 component: sucA (ACP_0050).
3-Carboxy-1-hydroxypropyl-ThPP + Enzyme N6-(lipoyl)lysine <=> [Dihydrolipoyllysine-residue succinyltransferase] S-succinyldihydrolipoyllysine + Thiamin diphosphate (R03316, EC 1.2.4.2). Catalysed by 2-oxoglutarate dehydrogenase E1 component: sucA.
Links Thiamin diphosphate + 3-Methyl-2-oxobutanoic acid and 2-Methyl-1-hydroxypropyl-ThPP. 3-Methyl-2-oxobutanoic acid + Thiamin diphosphate <=> 2-Methyl-1-hydroxypropyl-ThPP + CO2 (R07599, EC 1.2.4.4). Catalysed by 2-oxoisovalerate dehydrogenase E1 component: ACP_3156.
Links 2-Methyl-1-hydroxypropyl-ThPP + Enzyme N6-(lipoyl)lysine and Thiamin diphosphate + [Dihydrolipoyllysine-residue (2-methylpropanoyl)transferase] S-(2-methylpropanoyl)dihydrolipoyllysine. 2-Methyl-1-hydroxypropyl-ThPP + Enzyme N6-(lipoyl)lysine <=> [Dihydrolipoyllysine-residue (2-methylpropanoyl)transferase] S-(2-methylpropanoyl)dihydrolipoyllysine + Thiamin diphosphate (R07600, EC 1.2.4.4). Catalysed by 2-oxoisovalerate dehydrogenase E1 component: ACP_3156.
Links Thiamin diphosphate + 4-Methyl-2-oxopentanoate and 3-Methyl-1-hydroxybutyl-ThPP. 4-Methyl-2-oxopentanoate + Thiamin diphosphate <=> 3-Methyl-1-hydroxybutyl-ThPP + CO2 (R07601, EC 1.2.4.4). Catalysed by 2-oxoisovalerate dehydrogenase E1 component: ACP_3156.
Links 3-Methyl-1-hydroxybutyl-ThPP + Enzyme N6-(lipoyl)lysine and Thiamin diphosphate + [Dihydrolipoyllysine-residue (2-methylpropanoyl)transferase] S-(3-methylbutanoyl)dihydrolipoyllysine. 3-Methyl-1-hydroxybutyl-ThPP + Enzyme N6-(lipoyl)lysine <=> [Dihydrolipoyllysine-residue (2-methylpropanoyl)transferase] S-(3-methylbutanoyl)dihydrolipoyllysine + Thiamin diphosphate (R07602, EC 1.2.4.4). Catalysed by 2-oxoisovalerate dehydrogenase E1 component: ACP_3156.
Links Thiamin diphosphate + (S)-3-Methyl-2-oxopentanoic acid and 2-Methyl-1-hydroxybutyl-ThPP. (S)-3-Methyl-2-oxopentanoic acid + Thiamin diphosphate <=> 2-Methyl-1-hydroxybutyl-ThPP + CO2 (R07603, EC 1.2.4.4). Catalysed by 2-oxoisovalerate dehydrogenase E1 component: ACP_3156.
Links 2-Methyl-1-hydroxybutyl-ThPP + Enzyme N6-(lipoyl)lysine and Thiamin diphosphate + [Dihydrolipoyllysine-residue (2-methylpropanoyl)transferase] S-(2-methylbutanoyl)dihydrolipoyllysine. 2-Methyl-1-hydroxybutyl-ThPP + Enzyme N6-(lipoyl)lysine <=> [Dihydrolipoyllysine-residue (2-methylpropanoyl)transferase] S-(2-methylbutanoyl)dihydrolipoyllysine + Thiamin diphosphate (R07604, EC 1.2.4.4). Catalysed by 2-oxoisovalerate dehydrogenase E1 component: ACP_3156.

Name of this pathway: Lipoic acid metabolism - Acidobacterium capsulatum
KEGG pathway aca00785
Class: Metabolism > Metabolism of cofactors and vitamins

Modules complete in this genome
Glycine cleavage system (M00621)
Pyruvate oxidation, pyruvate => acetyl-CoA (M00307)
Lipoic acid biosynthesis, plants and bacteria, octanoyl-ACP => dihydrolipoyl-E2/H (M00881)
